# RNA processing > messenger ribonucleoparticle (mRNP) export > TREX/THO mRNP trafficking complex > helicase (UAP56)

Organism: Lactuca sativa
Source: MapMan bin assignment (PLAZA 5.0)

Genes assigned to this bin (2):
- Lsat_1_v5_gn_4_89040
- Lsat_1_v5_gn_5_30781

Identifier: 16.10.1.3
Parent bin: RNA processing > messenger ribonucleoparticle (mRNP) export > TREX/THO mRNP trafficking complex
